Organism: Malus domestica
Source: MdomesticaCyc enzyme list, placed on PMN pathways by enzyme name (computationally predicted pathway/genome database)

Reactions in order:
1. L-phenylalanine => trans-cinnamate + ammonium (EC 4.3.1.25, 4.3.1.24)
   enzyme: phenylalanine ammonia-lyase, encoded by MD01G1106900, MD03G1121400, MD03G1121500, MD04G1096200, MD07G1172700, MD12G1116700
2. H+ + trans-cinnamate + dioxygen + NADPH => H2O + NADP+ + 4-coumarate (EC 1.14.13.11)
   enzyme: cinnamate 4-hydroxylase, encoded by MD02G1193500, MD03G1050900, MD03G1051000, MD03G1051100, MD03G1051300, MD03G1051400, MD11G1052900, MD00G1221400
3. 4-coumarate => (E)-2,4-dihydroxycinnamate (EC 1)
   no enzyme is linked to this step in the database
4. (E)-2,4-dihydroxycinnamate => (Z)-2,4-dihydroxycinnamate (EC 5.2)
   no enzyme is linked to this step in the database
5. (Z)-2,4-dihydroxycinnamate => umbelliferone
   no enzyme is linked to this step in the database
6. umbelliferone => esculetin
   no enzyme is linked to this step in the database
7. S-adenosyl-L-methionine + esculetin => scopoletin + S-adenosyl-L-homocysteine + H+ (EC 2.1.1)
   no enzyme is linked to this step in the database
8. H+ + 4-coumarate + NADPH + dioxygen => trans-caffeate + H2O + NADP+ (EC 1.14.14.96)
   no enzyme is linked to this step in the database
   follows step 2
9. S-adenosyl-L-methionine + trans-caffeate => H+ + ferulate + S-adenosyl-L-homocysteine (EC 2.1.1.68)
   enzyme: caffeate O-methyltransferase, encoded by MD01G1218900, MD01G1228900, MD01G1229100, MD02G1073100, MD02G1073200, MD02G1073400, MD06G1123900, MD07G1209700, MD07G1209800, MD07G1300000, MD07G1300200, MD07G1300300, MD07G1300500, MD07G1300700, MD07G1300900, MD07G1301000, MD07G1301100, MD14G1140100, MD14G1140300, MD14G1140600, MD14G1140900, MD14G1141100
10. ferulate + 2-oxoglutarate + dioxygen => (E)-6'-hydroxyferulate + succinate + CO2
   no enzyme is linked to this step in the database
11. (E)-6'-hydroxyferulate => (Z)-6'-hydroxyferulate (EC 5.2)
   no enzyme is linked to this step in the database
12. (Z)-6'-hydroxyferulate => scopoletin
   no enzyme is linked to this step in the database
13. UDP-α-D-glucose + scopoletin => H+ + scopolin + UDP (EC 2.4.1.128)
   no enzyme is linked to this step in the database
   follows step 7
14. esculetin + D-glucopyranose <=> esculin + H2O (EC 2.4.1)
   no enzyme is linked to this step in the database
   follows step 6

Genes (36): MD01G1106900, MD03G1121400, MD03G1121500, MD04G1096200, MD07G1172700, MD12G1116700, MD02G1193500, MD03G1050900, MD03G1051000, MD03G1051100, MD03G1051300, MD03G1051400, MD11G1052900, MD00G1221400, MD01G1218900, MD01G1228900, MD01G1229100, MD02G1073100, MD02G1073200, MD02G1073400, MD06G1123900, MD07G1209700, MD07G1209800, MD07G1300000, MD07G1300200, MD07G1300300, MD07G1300500, MD07G1300700, MD07G1300900, MD07G1301000, MD07G1301100, MD14G1140100, MD14G1140300, MD14G1140600, MD14G1140900, MD14G1141100

This is the pathway superpathway of scopolin and esculin biosynthesis

Identifier: PWY-7186
Synonyms: post-harvest physiological deterioration hydroxycoumarin and hydrocycoumarin glucoside biosynthesis; PPD hydroxycoumarin and hydrocycoumarin glucoside biosynthesis
Pathway class: Coumarins Biosynthesis
Sub-pathways: phenylpropanoid biosynthesis, initial reactions

Summary (from the reference record of this pathway):
General Background In cassava, rapid post-harvest physiological deterioration (PPD) causes significant losses for farmers each year. Cassava is an important staple food crop in developing countries and serves as the second highest source of calories in sub-Saharan Africa. Unfortunately, around a quarter of the annual cassava crop can be lost due to PPD in Africa [PMID 21526968]. Therefore, efforts are underway to characterize the biochemical pathways that contribute to PPD. The formation of scopolin,scopoletin, esculin, and esculetin begins in cassava plants shortly after they are cut and there is strong evidence that scopoletin contributes to the deterioration of cassava tubers. Scopoletin (7-hydroxy-6-methoxy coumarin) is a hydroxycoumarin. It is found in a number of plant species including Arabidopsis, cassava, sweet potato, sunflower, cotton and tobacco [PMID 19004461, 18547395]. Scopoletin is thought to be involved in plant defense responses. In tobacco, accumulation of scopoletin was shown to strongly correlate with tobacco mosaic virus-induced localized acquired resistance [PMID 12060240]. Scopoletin appears to have many pharmacological effects as well, such as antidepressant [PMID 20599906], anti-arthritic [PMID 21078410],and anti-gastro-esophageal inflammatory [PMID 21163341]. It may also help to ameliorate insulin resistance [PMID 20886413] treat of hypertriglyceridemia [PMID 17786283]. In addition, it was also shown to have antitermite activity [PMID 20563628]. About This Pathway Despite the importance of this pathway for plant and human health, many details on the reactions and enzymes involved in scopolin and scopoletin biosynythesis remain unclear, and may differ between different species. The first reaction, presumably catalyzed by a phenylalanine ammonia lyase in cassava, is likely found in all species. However, the downstream reactions including hydroxylations, isomerizations, etc., are generally less-well characterized and likely less conserved. For instance, genetic and biochemical evidence in Arabidopsis support the conclusion that in this species scopoletin is derived from feruloyl-CoA, not ferulate [PMID 18547395], as shown in the scopoletin biosynthesis parthway. However, experiments carried out using isotopically labeled substrates did not reveal a CoA dependence for scopolin biosynthesis in cassava as depicted in this pathway [PMID 19004461]. At least three different biosynthetic routes for scopolin have been suggested [PMID 19004461] however, isotopic feeding experiments reveal that the dominant pathway for scopolin biosynthesis proceeds through ferulate. In contrast, esculetin and esculin are primarily made via 2'4'-dihydroxycinnamate. Only a small amount of esculetin is methylated to form scopoletin in Manihot esculenta [PMID 19004461].
